MapMan bin: Cell cycle organisation > DNA replication > preinitiation > MCM replicative DNA helicase complex > associated component ETG1
Species: Oryza alta
Database: MapMan bin assignment (PLAZA 5.0)
Identifier: 13.2.1.2.7
Parent bin: Cell cycle organisation > DNA replication > preinitiation > MCM replicative DNA helicase complex

Genes assigned to this bin (2):
- GWHGAZTO041075
- GWHGAZTO053399
